# Carbohydrate metabolism > nucleotide sugar biosynthesis > nucleotide rhamnose biosynthesis > UDP-L-rhamnose synthase (RHM)

Organism: Davidia involucrata
Source: MapMan bin assignment (PLAZA 5.0)

Genes assigned to this bin (3):
- Dinv26704
- Dinv12696
- Dinv13359

Identifier: 3.13.6.1
Parent bin: Carbohydrate metabolism > nucleotide sugar biosynthesis > nucleotide rhamnose biosynthesis
